Pathway: Pentose phosphate pathway - Salinimicrobium sp. 3283s
KEGG pathway sazs00030
Organism: Salinimicrobium sp. 3283s (Prokaryotes > Bacteria > Bacteroidota > Salinimicrobium)
Derived from the reference map by orthology, which does not show that the pathway is active here.
Only part of this genome's gene assignments is listed here.
Class: Metabolism > Carbohydrate metabolism

The pentose phosphate pathway is a process of glucose turnover that produces NADPH as reducing equivalents and pentoses as essential parts of nucleotides. There are two different phases in the pathway. One is irreversible oxidative phase in which glucose-6P is converted to ribulose-5P by oxidative decarboxylation, and NADPH is generated. The other is reversible non-oxidative phase in which phosphorylated sugars are interconverted to generate xylulose-5P, ribulose-5P, and ribose-5P. Phosphoribosyl pyrophosphate (PRPP) formed from ribose-5P is an activated compound used in the biosynthesis of histidine and purine/pyrimidine nucleotides. This pathway map also shows the Entner-Doudoroff pathway where 6-P-gluconate is dehydrated and then cleaved into pyruvate and glyceraldehyde-3P.

## Pentose phosphate pathway, non-oxidative phase, fructose-6P => ribose-5P (module M00007, complete in this genome)
1. D-Fructose 6-phosphate + D-Glyceraldehyde 3-phosphate <=> D-Erythrose 4-phosphate + D-Xylulose 5-phosphate. Reaction R01067.
2. D-Erythrose 4-phosphate + D-Fructose 6-phosphate <=> Sedoheptulose 7-phosphate + D-Glyceraldehyde 3-phosphate. Sedoheptulose 7-phosphate + D-Glyceraldehyde 3-phosphate <=> D-Erythrose 4-phosphate + D-Fructose 6-phosphate (R08575, EC 2.2.1.2). Catalysed by transaldolase: fsa (VS868_03525), fsa (VS868_16130).
3. Sedoheptulose 7-phosphate + D-Glyceraldehyde 3-phosphate <=> D-Ribose 5-phosphate + D-Xylulose 5-phosphate. Reaction R01641.
4. D-Xylulose 5-phosphate <=> D-Ribulose 5-phosphate. D-Ribulose 5-phosphate <=> D-Xylulose 5-phosphate (R01529, EC 5.1.3.1). Catalysed by ribulose-phosphate 3-epimerase: rpe (VS868_02550), rpe (VS868_06315).
5. D-Ribulose 5-phosphate <=> D-Ribose 5-phosphate. D-Ribose 5-phosphate <=> D-Ribulose 5-phosphate (R01056, EC 5.3.1.6). Catalysed by ribose 5-phosphate isomerase B: rpiB (VS868_07135).

## Pentose phosphate pathway (Pentose phosphate cycle) (module M00004, partly present)
1. beta-D-Glucose 6-phosphate => D-Glucono-1,5-lactone 6-phosphate. Reaction R02736 or R10907.
2. D-Glucono-1,5-lactone 6-phosphate => 6-Phospho-D-gluconate. Reaction R02035.
3. 6-Phospho-D-gluconate => D-Ribulose 5-phosphate. Reaction R01528 or R10221.
4. D-Ribulose 5-phosphate <=> D-Xylulose 5-phosphate. Reaction R01529 (rpe), as in step 4 of module M00007.
5. From the product of step 3: D-Ribulose 5-phosphate <=> D-Ribose 5-phosphate. Reaction R01056 (rpiB), as in step 5 of module M00007.
6. D-Ribose 5-phosphate + D-Xylulose 5-phosphate <=> Sedoheptulose 7-phosphate + D-Glyceraldehyde 3-phosphate. Reaction R01641.
7. Sedoheptulose 7-phosphate + D-Glyceraldehyde 3-phosphate <=> D-Erythrose 4-phosphate + D-Fructose 6-phosphate. Reaction R08575 (fsa), as in step 2 of module M00007.
8. D-Erythrose 4-phosphate + D-Xylulose 5-phosphate <=> D-Fructose 6-phosphate + D-Glyceraldehyde 3-phosphate. Reaction R01067.
9. D-Fructose 6-phosphate <=> alpha-D-Glucose 6-phosphate. alpha-D-Glucose 6-phosphate <=> D-Fructose 6-phosphate (R13199, EC 5.3.1.9). Catalysed by glucose-6-phosphate isomerase: pgi (VS868_08400).
10. alpha-D-Glucose 6-phosphate <=> beta-D-Glucose 6-phosphate (R02739, EC 5.3.1.9). Catalysed by glucose-6-phosphate isomerase: pgi.

## Formaldehyde assimilation, ribulose monophosphate pathway (module M00345, partly present)
1. D-Ribulose 5-phosphate + Formaldehyde <=> D-arabino-Hex-3-ulose 6-phosphate. Reaction R05338.
2. D-arabino-Hex-3-ulose 6-phosphate <=> D-Fructose 6-phosphate. Reaction R05339.
3. D-Fructose 6-phosphate => D-Fructose 1,6-bisphosphate. ATP + D-Fructose 6-phosphate <=> ADP + D-Fructose 1,6-bisphosphate (R00756, EC 2.7.1.11). Catalysed by 6-phosphofructokinase 1: pfkA (VS868_13470).
4. D-Fructose 1,6-bisphosphate <=> D-Glyceraldehyde 3-phosphate. D-Fructose 1,6-bisphosphate <=> Glycerone phosphate + D-Glyceraldehyde 3-phosphate (R01068, EC 4.1.2.13). Catalysed by fructose-bisphosphate aldolase, class II: fbaA (VS868_02510).

## Further reactions
* D-Fructose 1,6-bisphosphate => D-Fructose 6-phosphate. D-Fructose 1,6-bisphosphate + H2O <=> D-Fructose 6-phosphate + Orthophosphate (R00762, EC 3.1.3.11). Catalysed by fructose-1,6-bisphosphatase I: fbp (VS868_06000).
* alpha-D-Glucose 6-phosphate <=> beta-D-Fructose 6-phosphate (R02740, EC 5.3.1.9). Catalysed by glucose-6-phosphate isomerase: pgi.
* 2-Deoxy-D-ribose 5-phosphate <=> D-Glyceraldehyde 3-phosphate. 2-Deoxy-D-ribose 5-phosphate <=> D-Glyceraldehyde 3-phosphate + Acetaldehyde (R01066, EC 4.1.2.4). Catalysed by deoxyribose-phosphate aldolase: deoC (VS868_00910).

## Modules complete in this genome
* Pentose phosphate pathway, non-oxidative phase, fructose-6P => ribose-5P (M00007)
